Two-component system - Candidatus Hepatoplasma scabrum
KEGG pathway hsg02020
Organism: Candidatus Hepatoplasma scabrum (Prokaryotes > Bacteria > Mycoplasmatota > Hepatoplasma)
Genes are placed on KEGG's reference pathway by orthology. The organism may not use every step.
Class: Environmental Information Processing > Signal transduction

## Genes
dnaA (HPPSJP_0010): chromosomal replication initiator protein DnaA [K02313]
rkpK (HPPSJP_3770): UDP-glucose 6-dehydrogenase [K00066; EC 1.1.1.132]
